Organism: Mus musculus (translated from human by orthology)
Evidence: text mining, prediction, high-throughput screens or automatic expansion of pathway diagrams; not curated as such by hand

Text-mined or predicted regulation:
1. Transcription factors without a cited paper, each regulates transcription of [this gene product]: Ctcf, Sox2 [PAZAR, DoRothEA confidence D]

Target: Tas2r7
Identifier: P59530
Protein name: Taste receptor type 2 member 7